Tetrahydrofolate interconversion in Clostridium muellerianum

Class: One-carbon metabolism. Proteins placed by automatic annotation (unreviewed entries).

Member: glycine hydroxymethyltransferase (EC 2.1.2.1). Genes: glyA (HBE96_23580, A0A7Y0ELY7)
  (6R)-5,10-methylene-5,6,7,8-tetrahydrofolate + glycine + H2O = (6S)-5,6,7,8-tetrahydrofolate + L-serine [RHEA:15481]
Member: methylenetetrahydrofolate reductase (NADH) (EC 1.5.1.54); methylenetetrahydrofolate reductase [NAD(P)H] (EC 1.5.1.20). Genes: metF (HBE96_15750, A0A7Y0HPC7), HBE96_22760 (A0A7Y0HRP0)
  (6S)-5-methyl-5,6,7,8-tetrahydrofolate + NAD(+) = (6R)-5,10-methylene-5,6,7,8-tetrahydrofolate + NADH + H(+) [RHEA:19821]
Member: formate--tetrahydrofolate ligase (EC 6.3.4.3). Genes: fhs (HBE96_17495, A0A7Y0EJ98), fhs (HBE96_22740, A0A7Y0ELM3)
  (6S)-5,6,7,8-tetrahydrofolate + formate + ATP = (6R)-10-formyltetrahydrofolate + ADP + phosphate [RHEA:20221]
Member: methenyltetrahydrofolate cyclohydrolase (EC 3.5.4.9); methylenetetrahydrofolate dehydrogenase (NADP(+)) (EC 1.5.1.5). Genes: folD (HBE96_22750, A0A7Y0HPT4)
  (6R)-5,10-methenyltetrahydrofolate + H2O = (6R)-10-formyltetrahydrofolate + H(+) [RHEA:23700]
  (6R)-5,10-methylene-5,6,7,8-tetrahydrofolate + NADP(+) = (6R)-5,10-methenyltetrahydrofolate + NADPH [RHEA:22812]
